A KEGG organism pathway
Organism: Hydrogenophaga taeniospiralis (Prokaryotes > Bacteria > Betaproteobacteria > Hydrogenophaga)
Derived from the reference map by orthology, which does not show that the pathway is active here.

Reaction sequence 1 (genes listed for only part of it):
1) GTP => Formamidopyrimidine nucleoside triphosphate. GTP + H2O <=> Formamidopyrimidine nucleoside triphosphate (R00428, EC 3.5.4.16). Catalysed by GTP cyclohydrolase IA: KI616_06815; GTP cyclohydrolase IB: KI616_16425.
2) Formamidopyrimidine nucleoside triphosphate => 2,5-Diaminopyrimidine nucleoside triphosphate. Formamidopyrimidine nucleoside triphosphate + H2O <=> 2,5-Diaminopyrimidine nucleoside triphosphate + Formate (R05046, EC 3.5.4.16). Catalysed by GTP cyclohydrolase IA: KI616_06815; GTP cyclohydrolase IB: KI616_16425.
3) 2,5-Diaminopyrimidine nucleoside triphosphate <=> 2,5-Diamino-6-(5'-triphosphoryl-3',4'-trihydroxy-2'-oxopentyl)-amino-4-oxopyrimidine (R05048, EC 3.5.4.16). Catalysed by GTP cyclohydrolase IA: KI616_06815; GTP cyclohydrolase IB: KI616_16425.
4) 2,5-Diamino-6-(5'-triphosphoryl-3',4'-trihydroxy-2'-oxopentyl)-amino-4-oxopyrimidine => 7,8-Dihydroneopterin 3'-triphosphate. 7,8-Dihydroneopterin 3'-triphosphate + H2O <=> 2,5-Diamino-6-(5'-triphosphoryl-3',4'-trihydroxy-2'-oxopentyl)-amino-4-oxopyrimidine (R04639, EC 3.5.4.16). Catalysed by GTP cyclohydrolase IA: KI616_06815; GTP cyclohydrolase IB: KI616_16425.
5) 7,8-Dihydroneopterin 3'-triphosphate => Dihydroneopterin phosphate. 7,8-Dihydroneopterin 3'-triphosphate + H2O <=> Dihydroneopterin phosphate + Diphosphate (R04638, EC 3.6.1.67). Catalysed by dihydroneopterin triphosphate diphosphatase: nudB (KI616_06775).
6) Dihydroneopterin phosphate => 7,8-Dihydroneopterin. Reaction R04621. No gene is listed for this step.
* Alternative to steps 5-6: 7,8-Dihydroneopterin 3'-triphosphate => 7,8-Dihydroneopterin. 7,8-Dihydroneopterin 3'-triphosphate + 3 H2O <=> 7,8-Dihydroneopterin + 3 Orthophosphate (R04620, EC 3.1.3.1). Catalysed by alkaline phosphatase D: KI616_21190.
7) 7,8-Dihydroneopterin => 6-(Hydroxymethyl)-7,8-dihydropterin. 7,8-Dihydroneopterin <=> Glycolaldehyde + 6-(Hydroxymethyl)-7,8-dihydropterin (R03504, EC 4.1.2.25). Catalysed by 7,8-dihydroneopterin aldolase/epimerase/oxygenase: KI616_23025.
8) 6-(Hydroxymethyl)-7,8-dihydropterin => 6-Hydroxymethyl-7,8-dihydropterin diphosphate. ATP + 6-(Hydroxymethyl)-7,8-dihydropterin <=> AMP + 6-Hydroxymethyl-7,8-dihydropterin diphosphate (R03503, EC 2.7.6.3). Catalysed by 2-amino-4-hydroxy-6-hydroxymethyldihydropteridine diphosphokinase: folK (KI616_19610).
9) From the product of step 7: 6-(Hydroxymethyl)-7,8-dihydropterin => Dihydropteroate. 6-(Hydroxymethyl)-7,8-dihydropterin + 4-Aminobenzoate <=> Dihydropteroate + H2O (R03066, EC 2.5.1.15). Catalysed by dihydropteroate synthase: folP (KI616_13945).
10) From the product of step 8: 6-Hydroxymethyl-7,8-dihydropterin diphosphate => Dihydropteroate. 6-Hydroxymethyl-7,8-dihydropterin diphosphate + 4-Aminobenzoate <=> Diphosphate + Dihydropteroate (R03067, EC 2.5.1.15). Catalysed by dihydropteroate synthase: folP.
11) Dihydropteroate => Dihydrofolate. ATP + Dihydropteroate + L-Glutamate <=> ADP + Orthophosphate + Dihydrofolate (R02237, EC 6.3.2.12, 6.3.2.17). Catalysed by dihydrofolate synthase / folylpolyglutamate synthase: folC (KI616_08285).
12) Dihydrofolate <=> Tetrahydrofolate. Tetrahydrofolate + NAD+ <=> Dihydrofolate + NADH + H+ (R00936, EC 1.5.1.3). Catalysed by dihydrofolate reductase: KI616_09590. Alternatively: Tetrahydrofolate + NADP+ <=> Dihydrofolate + NADPH + H+ (R00939, EC 1.5.1.3). Catalysed by dihydrofolate reductase: KI616_09590.

Reaction sequence 2:
1) GTP => (8S)-3',8-Cyclo-7,8-dihydroguanosine 5'-triphosphate. GTP + S-Adenosyl-L-methionine + Reduced acceptor <=> (8S)-3',8-Cyclo-7,8-dihydroguanosine 5'-triphosphate + 5'-Deoxyadenosine + L-Methionine + Acceptor (R09394, EC 4.1.99.22). Catalysed by GTP 3',8-cyclase: moaA (KI616_11790), moaA (KI616_13730).
2) (8S)-3',8-Cyclo-7,8-dihydroguanosine 5'-triphosphate => Precursor Z. (8S)-3',8-Cyclo-7,8-dihydroguanosine 5'-triphosphate + H2O <=> Precursor Z + Diphosphate (R11372, EC 4.6.1.17). Catalysed by cyclic pyranopterin monophosphate synthase: moaC (KI616_26380).
3) Precursor Z => Molybdopterin. Precursor Z + 2 Thiocarboxy-[sulfur-carrier protein] <=> Molybdopterin + 2 Sulfur-carrier protein (R09395, EC 2.8.1.12). Catalysed by molybdopterin synthase catalytic subunit: moaE (KI616_14590).
4) Molybdopterin => Adenylated molybdopterin. ATP + Molybdopterin <=> Diphosphate + Adenylated molybdopterin (R09726, EC 2.7.7.75). Catalysed by molybdopterin adenylyltransferase: mog (KI616_19135).
5) Adenylated molybdopterin => Molybdoenzyme molybdenum cofactor. Adenylated molybdopterin + Molybdate <=> Molybdoenzyme molybdenum cofactor + AMP + H2O (R09735, EC 2.10.1.1). Catalysed by molybdopterin molybdotransferase: KI616_11780, KI616_14600.

Reaction sequence 3 (genes listed for only part of it):
1) GTP => Formamidopyrimidine nucleoside triphosphate. Reaction R00428 (KI616_06815, KI616_16425), as in step 1 of reaction sequence 1.
2) Formamidopyrimidine nucleoside triphosphate => 2,5-Diaminopyrimidine nucleoside triphosphate. Reaction R05046 (KI616_06815, KI616_16425), as in step 2 of reaction sequence 1.
3) 2,5-Diaminopyrimidine nucleoside triphosphate => 2,5-Diamino-6-(5'-triphosphoryl-3',4'-trihydroxy-2'-oxopentyl)-amino-4-oxopyrimidine. Reaction R05048 (KI616_06815, KI616_16425), as in step 3 of reaction sequence 1.
4) 2,5-Diamino-6-(5'-triphosphoryl-3',4'-trihydroxy-2'-oxopentyl)-amino-4-oxopyrimidine => 7,8-Dihydroneopterin 3'-triphosphate. Reaction R04639 (KI616_06815, KI616_16425), as in step 4 of reaction sequence 1.
5) 7,8-Dihydroneopterin 3'-triphosphate => 6-Carboxy-5,6,7,8-tetrahydropterin. Reaction R09959. No gene is listed for this step.
6) 6-Carboxy-5,6,7,8-tetrahydropterin => 7-Carboxy-7-carbaguanine. Reaction R10002. No gene is listed for this step.
7) 7-Carboxy-7-carbaguanine => 7-Cyano-7-carbaguanine. 2 ATP + Ammonia + 7-Carboxy-7-carbaguanine <=> 2 AMP + 2 Diphosphate + 7-Cyano-7-carbaguanine (R09978, EC 6.3.4.20). Catalysed by 7-cyano-7-deazaguanine synthase: queC (KI616_06035).
8) 7-Cyano-7-carbaguanine => 7-Aminomethyl-7-carbaguanine. 7-Aminomethyl-7-carbaguanine + 2 NADP+ <=> 7-Cyano-7-carbaguanine + 2 NADPH + 2 H+ (R07605, EC 1.7.1.13). Catalysed by 7-cyano-7-deazaguanine reductase: queF (KI616_22700).

Further reactions:
* GTP => 2,5-Diamino-6-(5-phospho-D-ribosylamino)pyrimidin-4(3H)-one. GTP + 4 H2O <=> Formate + 2,5-Diamino-6-(5-phospho-D-ribosylamino)pyrimidin-4(3H)-one + 2 Orthophosphate (R00425, EC 3.5.4.25). Catalysed by 3,4-dihydroxy 2-butanone 4-phosphate synthase / GTP cyclohydrolase II: ribB (KI616_10535).
* 7,8-Dihydroneopterin => 7,8-Dihydroxanthopterin. 7,8-Dihydroneopterin + Oxygen <=> 7,8-Dihydroxanthopterin + Formate + Glycolaldehyde (R11037, EC 1.13.11.81). Catalysed by 7,8-dihydroneopterin aldolase/epimerase/oxygenase: KI616_23025.
* 7,8-Dihydroneopterin <=> 7,8-Dihydromonapterin (R11073, EC 5.1.99.8). Catalysed by 7,8-dihydroneopterin aldolase/epimerase/oxygenase: KI616_23025.
* Dihydrofolate <=> Folate. Dihydrofolate + NAD+ <=> Folate + NADH + H+ (R02235, EC 1.5.1.3). Catalysed by dihydrofolate reductase: KI616_09590.
* Folate => Tetrahydrofolate. Tetrahydrofolate + 2 NAD+ <=> Folate + 2 NADH + 2 H+ (R00937, EC 1.5.1.3). Catalysed by dihydrofolate reductase: KI616_09590.
* Tetrahydrofolate <=> THF-L-glutamate. ATP + Tetrahydrofolate + L-Glutamate <=> ADP + Orthophosphate + THF-L-glutamate (R00942, EC 6.3.2.17). Catalysed by dihydrofolate synthase / folylpolyglutamate synthase: folC.
* Folate => Tetrahydrofolate. Tetrahydrofolate + 2 NADP+ <=> Folate + 2 NADPH + 2 H+ (R00940, EC 1.5.1.3). Catalysed by dihydrofolate reductase: KI616_09590.
* Dihydrofolate <=> Folate. Dihydrofolate + NADP+ <=> Folate + NADPH + H+ (R02236, EC 1.5.1.3). Catalysed by dihydrofolate reductase: KI616_09590.
* Tetrahydrobiopterin => 4a-Hydroxytetrahydrobiopterin. L-Phenylalanine + Tetrahydrobiopterin + Oxygen <=> L-Tyrosine + 4a-Hydroxytetrahydrobiopterin (R07211, EC 1.14.16.1). Catalysed by phenylalanine-4-hydroxylase: KI616_07385.
* 4a-Hydroxytetrahydrobiopterin => Dihydrobiopterin. 4a-Hydroxytetrahydrobiopterin <=> Dihydrobiopterin + H2O (R04734, EC 4.2.1.96). Catalysed by 4a-hydroxytetrahydrobiopterin dehydratase: KI616_07380, KI616_08600.
* 7,8-Dihydrobiopterin => Tetrahydrobiopterin. Tetrahydrobiopterin + NADP+ <=> 7,8-Dihydrobiopterin + NADPH + H+ (R11765, EC 1.5.1.3). Catalysed by dihydrofolate reductase: KI616_09590.
* Molybdoenzyme molybdenum cofactor => Guanylyl molybdenum cofactor. Molybdoenzyme molybdenum cofactor + GTP <=> Guanylyl molybdenum cofactor + Diphosphate (R11581, EC 2.7.7.77). Catalysed by molybdenum cofactor guanylyltransferase: mobA (KI616_11785).
* THF-polyglutamate <=> THF-polyglutamate. ATP + THF-polyglutamate(n) + L-Glutamate <=> ADP + Orthophosphate + THF-polyglutamate(n+1) (R04241, EC 6.3.2.17). Catalysed by dihydrofolate synthase / folylpolyglutamate synthase: folC.

Other genes on the map:
* KI616_08495: NTP transferase domain-containing protein

The pathway described above: Folate biosynthesis - Hydrogenophaga taeniospiralis
KEGG pathway htn00790
Class: Metabolism > Metabolism of cofactors and vitamins

Modules complete in this genome:
* Tetrahydrofolate biosynthesis, GTP => THF (M00126)
* Molybdenum cofactor biosynthesis, GTP => molybdenum cofactor (M00880)
